FMN biosynthesis in Arcanobacterium phocae

Class: Cofactor biosynthesis. Proteins placed by automatic annotation (unreviewed entries).

Sub-pathway: FMN from riboflavin (ATP route)
Step 1 of 1: riboflavin kinase (EC 2.7.1.26); FAD synthase (EC 2.7.7.2). Genes: SAMN04489737_1636 (A0A1H2LMB3)
  riboflavin + ATP = FMN + ADP + H(+) [RHEA:14357]
  FMN + ATP + H(+) = FAD + diphosphate [RHEA:17237]
